Organism: Tripterygium wilfordii
Source: MapMan bin assignment (PLAZA 5.0)

Genes assigned to this bin (4):
TWI53G2113 TWI63G1581 TWI38G1634 TWI77G0704

MapMan bin: DNA damage response > base excision repair (BER) > bifunctional DNA glycosylase/lyase (ROS1)
Identifier: 14.5.4
Parent bin: DNA damage response > base excision repair (BER)
